Hexose metabolism in Streptomyces cyaneochromogenes

Class: Carbohydrate metabolism. Proteins placed by automatic annotation (unreviewed entries).

Member: aldose 1-epimerase (EC 5.1.3.3). Genes: EJ357_14200 (A0A3Q9ERF7), EJ357_14015 (A0A3Q9ERM0)
  alpha-D-glucose = beta-D-glucose [RHEA:10264]
